Fatty acid biosynthesis in Callaeas wilsoni

Class: Lipid metabolism. Proteins placed by automatic annotation (unreviewed entries).

Member: 3-hydroxyacyl-[acyl-carrier-protein] dehydratase (EC 4.2.1.59); 3-oxoacyl-[acyl-carrier-protein] reductase (EC 1.1.1.100); beta-ketoacyl-[acyl-carrier-protein] synthase I (EC 2.3.1.41); [acyl-carrier-protein] S-malonyltransferase (EC 2.3.1.39); enoyl-[acyl-carrier-protein] reductase (NADPH, Re-specific) (EC 1.3.1.39); enoyl-[acyl-carrier-protein] reductase (EC 1.3.1.104); oleoyl-[acyl-carrier-protein] hydrolase (EC 3.1.2.14); [acyl-carrier-protein] S-acetyltransferase (EC 2.3.1.38). Genes: Fasn (CALWIL_R14977, A0A7L4KQK0)
  a (3R)-hydroxyacyl-[ACP] = a (2E)-enoyl-[ACP] + H2O [RHEA:13097]
  (3R)-hydroxydecanoyl-[ACP] = (2E)-decenoyl-[ACP] + H2O [RHEA:41860]
  a (3R)-hydroxyacyl-[ACP] + NADP(+) = a 3-oxoacyl-[ACP] + NADPH + H(+) [RHEA:17397]
  a fatty acyl-[ACP] + malonyl-[ACP] + H(+) = a 3-oxoacyl-[ACP] + holo-[ACP] + CO2 [RHEA:22836]
  holo-[ACP] + malonyl-CoA = malonyl-[ACP] + CoA [RHEA:41792]
  tetradecanoyl-[ACP] + malonyl-[ACP] + H(+) = 3-oxohexadecanoyl-[ACP] + holo-[ACP] + CO2 [RHEA:41900]
  hexanoyl-[ACP] + malonyl-[ACP] + H(+) = 3-oxooctanoyl-[ACP] + holo-[ACP] + CO2 [RHEA:41836]
  decanoyl-[ACP] + malonyl-[ACP] + H(+) = 3-oxododecanoyl-[ACP] + holo-[ACP] + CO2 [RHEA:41868]
  dodecanoyl-[ACP] + malonyl-[ACP] + H(+) = 3-oxotetradecanoyl-[ACP] + holo-[ACP] + CO2 [RHEA:41884]
  octanoyl-[ACP] + malonyl-[ACP] + H(+) = 3-oxodecanoyl-[ACP] + holo-[ACP] + CO2 [RHEA:41852]
  butanoyl-[ACP] + malonyl-[ACP] + H(+) = 3-oxohexanoyl-[ACP] + holo-[ACP] + CO2 [RHEA:41820]
  a 2,3-saturated acyl-[ACP] + NADP(+) = a (2E)-enoyl-[ACP] + NADPH + H(+) [RHEA:22564]
  (3R)-hydroxyhexadecanoyl-[ACP] = (2E)-hexadecenoyl-[ACP] + H2O [RHEA:41908]
  (3R)-hydroxyhexanoyl-[ACP] = (2E)-hexenoyl-[ACP] + H2O [RHEA:41828]
  3-oxodecanoyl-[ACP] + NADPH + H(+) = (3R)-hydroxydecanoyl-[ACP] + NADP(+) [RHEA:41856]
  (2E)-butenoyl-[ACP] + NADPH + H(+) = butanoyl-[ACP] + NADP(+) [RHEA:41812]
  (3R)-hydroxytetradecanoyl-[ACP] = (2E)-tetradecenoyl-[ACP] + H2O [RHEA:41892]
  3-oxooctanoyl-[ACP] + NADPH + H(+) = (3R)-hydroxyoctanoyl-[ACP] + NADP(+) [RHEA:41840]
  (3R)-hydroxydodecanoyl-[ACP] = (2E)-dodecenoyl-[ACP] + H2O [RHEA:41876]
  3-oxohexanoyl-[ACP] + NADPH + H(+) = (3R)-hydroxyhexanoyl-[ACP] + NADP(+) [RHEA:41824]
  hexadecanoyl-[ACP] + malonyl-[ACP] + H(+) = 3-oxooctadecanoyl-[ACP] + holo-[ACP] + CO2 [RHEA:41916]
  (3R)-hydroxyoctanoyl-[ACP] = (2E)-octenoyl-[ACP] + H2O [RHEA:41844]
  3-oxohexadecanoyl-[ACP] + NADPH + H(+) = (3R)-hydroxyhexadecanoyl-[ACP] + NADP(+) [RHEA:41904]
  (3R)-hydroxybutanoyl-[ACP] = (2E)-butenoyl-[ACP] + H2O [RHEA:41808]
  3-oxobutanoyl-[ACP] + NADPH + H(+) = (3R)-hydroxybutanoyl-[ACP] + NADP(+) [RHEA:41804]
  3-oxooctadecanoyl-[ACP] + NADPH + H(+) = (3R)-hydroxyoctadecanoyl-[ACP] + NADP(+) [RHEA:41920]
  tetradecanoyl-[ACP] + H2O = tetradecanoate + holo-[ACP] + H(+) [RHEA:30123]
  hexadecanoyl-[ACP] + H2O = hexadecanoate + holo-[ACP] + H(+) [RHEA:41932]
  (2E)-octenoyl-[ACP] + NADPH + H(+) = octanoyl-[ACP] + NADP(+) [RHEA:41848]
  (3R)-hydroxyoctadecanoyl-[ACP] = (2E)-octadecenoyl-[ACP] + H2O [RHEA:41924]
  holo-[ACP] + acetyl-CoA = acetyl-[ACP] + CoA [RHEA:41788]
  acetyl-[ACP] + malonyl-[ACP] + H(+) = 3-oxobutanoyl-[ACP] + holo-[ACP] + CO2 [RHEA:41800]
  3-oxotetradecanoyl-[ACP] + NADPH + H(+) = (3R)-hydroxytetradecanoyl-[ACP] + NADP(+) [RHEA:41888]
  (2E)-tetradecenoyl-[ACP] + NADPH + H(+) = tetradecanoyl-[ACP] + NADP(+) [RHEA:41896]
  (2E)-decenoyl-[ACP] + NADPH + H(+) = decanoyl-[ACP] + NADP(+) [RHEA:41864]
  (2E)-dodecenoyl-[ACP] + NADPH + H(+) = dodecanoyl-[ACP] + NADP(+) [RHEA:41880]
  (2E)-hexenoyl-[ACP] + NADPH + H(+) = hexanoyl-[ACP] + NADP(+) [RHEA:41832]
  (2E)-hexadecenoyl-[ACP] + NADPH + H(+) = hexadecanoyl-[ACP] + NADP(+) [RHEA:41912]
  3-oxododecanoyl-[ACP] + NADPH + H(+) = (3R)-hydroxydodecanoyl-[ACP] + NADP(+) [RHEA:41872]
  (2E)-octadecenoyl-[ACP] + NADPH + H(+) = octadecanoyl-[ACP] + NADP(+) [RHEA:41928]
Member: [acyl-carrier-protein] S-malonyltransferase (EC 2.3.1.39). Genes: Sdno (CALWIL_R13687, A0A7L4LB66), Mcat (CALWIL_R04094, A0A7L4LJM6)
  holo-[ACP] + malonyl-CoA = malonyl-[ACP] + CoA [RHEA:41792]
Member: very-long-chain (3R)-3-hydroxyacyl-CoA dehydratase (EC 4.2.1.134). Genes: Hacd3 (CALWIL_R02163, A0A7L4KN28), Hacd2 (CALWIL_R09422, A0A7L4KQ16), Hacd4 (CALWIL_R07686, A0A7L4LCS0), Hacd1 (CALWIL_R03755, A0A7L4LFI1)
  a very-long-chain (3R)-3-hydroxyacyl-CoA = a very-long-chain (2E)-enoyl-CoA + H2O [RHEA:45812]
  (3R)-hydroxyhexadecanoyl-CoA = (2E)-hexadecenoyl-CoA + H2O [RHEA:39159]
